Organism: Longibacter salinarum. Proteins placed by automatic annotation (unreviewed entries).

Sub-pathway: D-alanine from L-alanine
Step 1 of 1: alanine racemase (EC 5.1.1.1). Genes: alr (CRI94_05085, A0A2A8D0E7)
  L-alanine = D-alanine [RHEA:20249]

Pathway: D-alanine biosynthesis (amino-acid biosynthesis) in Longibacter salinarum.
